Glycolysis in Aliidiomarina iranensis

Class: Carbohydrate degradation. Proteins placed by automatic annotation (unreviewed entries).

Sub-pathway: D-glyceraldehyde 3-phosphate and glycerone phosphate from D-glucose
Step 2 of 4: glucose-6-phosphate isomerase (EC 5.3.1.9). Genes: pgi (CWE08_09400, A0A432VTC5)
  alpha-D-glucose 6-phosphate = beta-D-fructose 6-phosphate [RHEA:11816]
Step 3 of 4: 6-phosphofructokinase (EC 2.7.1.11). Genes: CWE08_11560 (A0A432VQH5)
  beta-D-fructose 6-phosphate + ATP = beta-D-fructose 1,6-bisphosphate + ADP + H(+) [RHEA:16109]
Step 4 of 4: fructose-bisphosphate aldolase (EC 4.1.2.13). Genes: CWE08_08040 (A0A432VV87)
  beta-D-fructose 1,6-bisphosphate = D-glyceraldehyde 3-phosphate + dihydroxyacetone phosphate [RHEA:14729]

Sub-pathway: D-glyceraldehyde 3-phosphate from glycerone phosphate
Step 1 of 1: triose-phosphate isomerase (EC 5.3.1.1). Genes: tpiA (CWE08_06235, A0A432VWU3)
  D-glyceraldehyde 3-phosphate = dihydroxyacetone phosphate [RHEA:18585]

Sub-pathway: pyruvate from D-glyceraldehyde 3-phosphate
Step 2 of 5: phosphoglycerate kinase (EC 2.7.2.3). Genes: pgk (CWE08_08035, A0A432VV65)
  (2R)-3-phosphoglycerate + ATP = (2R)-3-phospho-glyceroyl phosphate + ADP [RHEA:14801]
Step 3 of 5: phosphoglycerate mutase (2,3-diphosphoglycerate-dependent) (EC 5.4.2.11); phosphoglycerate mutase (2,3-diphosphoglycerate-independent) (EC 5.4.2.12). Genes: gpmI (CWE08_01525, A0A432W2A4)
  (2R)-2-phosphoglycerate = (2R)-3-phosphoglycerate [RHEA:15901]
Step 4 of 5: phosphopyruvate hydratase (EC 4.2.1.11). Genes: eno (CWE08_04840, A0A432W0G3)
  (2R)-2-phosphoglycerate = phosphoenolpyruvate + H2O [RHEA:10164]
Step 5 of 5: pyruvate kinase (EC 2.7.1.40). Genes: pyk (CWE08_04325, A0A432W096)
  pyruvate + ATP = phosphoenolpyruvate + ADP + H(+) [RHEA:18157]
